MapMan bin: Protein biosynthesis > ribosome biogenesis > rRNA biosynthesis > post-transcriptional rRNA modification > methylation > C/D small nucleolar ribonucleoprotein (snoRNP) rRNA methylation complex > auxiliary assembly component NUFIP
Species: Coffea canephora
Database: MapMan bin assignment (PLAZA 5.0)
Identifier: 17.1.1.2.1.5.5
Parent bin: Protein biosynthesis > ribosome biogenesis > rRNA biosynthesis > post-transcriptional rRNA modification > methylation > C/D small nucleolar ribonucleoprotein (snoRNP) rRNA methylation complex

Genes assigned to this bin (1):
- Cc02_g32070
